# RNA processing > tRNA modification > tRNA methylation > TRM7-TRM732/TRM734 tRNA cytidine/guanine-methyltransferase complex

Organism: Solanum tuberosum
Source: MapMan bin assignment (Mercator4 v7, UniTato)

15 > 5 > 1 > 7 > 1 (1):
Soltu.DM.09G000500

RNA processing > tRNA modification > tRNA methylation > TRM7-TRM732/TRM734 tRNA cytidine/guanine-methyltransferase complex > component *(TRM732) (1):
Soltu.DM.03G007090

RNA processing > tRNA modification > tRNA methylation > TRM7-TRM732/TRM734 tRNA cytidine/guanine-methyltransferase complex > component *(TRM734) (1):
Soltu.DM.01G025420

Identifier: 15.5.1.7
Parent bin: RNA processing > tRNA modification > tRNA methylation
Child terms with annotated genes: 15 > 5 > 1 > 7 > 1 (1); RNA processing > tRNA modification > tRNA methylation > TRM7-TRM732/TRM734 tRNA cytidine/guanine-methyltransferase complex > component *(TRM732) (1); RNA processing > tRNA modification > tRNA methylation > TRM7-TRM732/TRM734 tRNA cytidine/guanine-methyltransferase complex > component *(TRM734) (1)
